Organism: Georgenia thermotolerans. Proteins placed by automatic annotation (unreviewed entries).

Sub-pathway: chorismate from D-erythrose 4-phosphate and phosphoenolpyruvate
Step 1 of 7: 3-deoxy-7-phosphoheptulonate synthase (EC 2.5.1.54). Genes: GB883_12110 (A0A7J5UN78)
  D-erythrose 4-phosphate + phosphoenolpyruvate + H2O = 7-phospho-2-dehydro-3-deoxy-D-arabino-heptonate + phosphate [RHEA:14717]
Step 2 of 7: 3-dehydroquinate synthase (EC 4.2.3.4); shikimate kinase (EC 2.7.1.71). Genes: aroB (GB883_12605, A0A7J5UP80)
  7-phospho-2-dehydro-3-deoxy-D-arabino-heptonate = 3-dehydroquinate + phosphate [RHEA:21968]
  shikimate + ATP = 3-phosphoshikimate + ADP + H(+) [RHEA:13121]
Step 3 of 7: 3-dehydroquinate dehydratase (EC 4.2.1.10). Genes: aroD (GB883_11610, A0A7J5UNH8)
  3-dehydroquinate = 3-dehydroshikimate + H2O [RHEA:21096]
Step 4 of 7: shikimate dehydrogenase (NADP(+)) (EC 1.1.1.25). Genes: aroE (GB883_11600, A0A7J5UNG5)
  shikimate + NADP(+) = 3-dehydroshikimate + NADPH + H(+) [RHEA:17737]
Step 5 of 7: shikimate kinase (EC 2.7.1.71). Genes: aroK (GB883_12610, A0A7J5UNQ0)
  shikimate + ATP = 3-phosphoshikimate + ADP + H(+) [RHEA:13121]
Step 6 of 7: 3-phosphoshikimate 1-carboxyvinyltransferase (EC 2.5.1.19). Genes: aroA (GB883_18480, A0A7J5UK19)
  3-phosphoshikimate + phosphoenolpyruvate = 5-O-(1-carboxyvinyl)-3-phosphoshikimate + phosphate [RHEA:21256]
Step 7 of 7: chorismate synthase (EC 4.2.3.5). Genes: aroC (GB883_12600, A0A7J5UMX4)
  5-O-(1-carboxyvinyl)-3-phosphoshikimate = chorismate + phosphate [RHEA:21020]

Pathway: chorismate biosynthesis (metabolic intermediate biosynthesis) in Georgenia thermotolerans.
